# Vesicle trafficking > retrograde trafficking > Coat protein I (COPI) coatomer machinery > coat protein complex > cargo adaptor F-subcomplex

Organism: Oryza sativa Japonica Group
Source: MapMan bin assignment (MapMan store resource 541)

Vesicle trafficking > retrograde trafficking > Coat protein I (COPI) coatomer machinery > coat protein complex > cargo adaptor F-subcomplex > subunit beta (2):
LOC4326915, LOC4349913

Vesicle trafficking > retrograde trafficking > Coat protein I (COPI) coatomer machinery > coat protein complex > cargo adaptor F-subcomplex > subunit gamma (2):
- LOC4342665 (coatomer subunit gamma-2-like)
- LOC4332129 (coatomer subunit gamma-1-like)

Vesicle trafficking > retrograde trafficking > Coat protein I (COPI) coatomer machinery > coat protein complex > cargo adaptor F-subcomplex > subunit delta (3):
- LOC4327409 (coatomer subunit delta-3-like)
- LOC4338376 (coatomer subunit delta-2-like)
- LOC9267932 (coatomer subunit delta-4-like)

Vesicle trafficking > retrograde trafficking > Coat protein I (COPI) coatomer machinery > coat protein complex > cargo adaptor F-subcomplex > subunit zeta (2):
- LOC4339020 (coatomer subunit zeta-1-like)
- LOC4329152 (coatomer subunit zeta-2-like)

Identifier: 22.2.1.1.4
Parent bin: Vesicle trafficking > retrograde trafficking > Coat protein I (COPI) coatomer machinery > coat protein complex
Child terms with annotated genes: Vesicle trafficking > retrograde trafficking > Coat protein I (COPI) coatomer machinery > coat protein complex > cargo adaptor F-subcomplex > subunit beta (2); Vesicle trafficking > retrograde trafficking > Coat protein I (COPI) coatomer machinery > coat protein complex > cargo adaptor F-subcomplex > subunit gamma (2); Vesicle trafficking > retrograde trafficking > Coat protein I (COPI) coatomer machinery > coat protein complex > cargo adaptor F-subcomplex > subunit delta (3); Vesicle trafficking > retrograde trafficking > Coat protein I (COPI) coatomer machinery > coat protein complex > cargo adaptor F-subcomplex > subunit zeta (2)
